Organism: Davidia involucrata
Source: MapMan bin assignment (PLAZA 5.0)

Pantothenate (2):
Dinv04663, Dinv32522

Pantothenate kinase (5):
Dinv15282, Dinv20647, Dinv24838, Dinv24839, Dinv38584

Phosphopantothenoylcysteine synthetase (2):
Dinv13069, Dinv44720

Phosphopantothenoylcysteine decarboxylase (1):
Dinv11112

Phosphopantetheine adenylyl transferase (2):
Dinv13509, Dinv39998

Kinase (2):
Dinv33030, Dinv19723

MapMan bin: Coenzyme metabolism > coenzyme A biosynthesis
Identifier: 7.4
Parent bin: Coenzyme metabolism
Child terms with annotated genes: Coenzyme metabolism > coenzyme A biosynthesis > pantothenate biosynthesis (2); Coenzyme metabolism > coenzyme A biosynthesis > pantothenate kinase (5); Coenzyme metabolism > coenzyme A biosynthesis > phosphopantothenoylcysteine synthetase (2); Coenzyme metabolism > coenzyme A biosynthesis > phosphopantothenoylcysteine decarboxylase (1); Coenzyme metabolism > coenzyme A biosynthesis > phosphopantetheine adenylyl transferase (2); Coenzyme metabolism > coenzyme A biosynthesis > dephospho-coenzyme A kinase (2)
